Organism: Bryocella elongata. Proteins placed by automatic annotation (unreviewed entries).

Member: glutathione gamma-glutamate hydrolase (EC 3.4.19.13); gamma-glutamyltransferase (EC 2.3.2.2). Genes: SAMN05421819_2124 (A0A1H5Y576)
  glutathione + H2O = L-cysteinylglycine + L-glutamate [RHEA:28807]
  an S-substituted glutathione + H2O = an S-substituted L-cysteinylglycine + L-glutamate [RHEA:59468]
  an N-terminal (5-L-glutamyl)-[peptide] + an alpha-amino acid = 5-L-glutamyl amino acid + an N-terminal L-alpha-aminoacyl-[peptide] [RHEA:23904]
Member: glutathione gamma-glutamate hydrolase (EC 3.4.19.13); gamma-glutamyltransferase (EC 2.3.2.2). Genes: SAMN05421819_2804 (A0A1H5ZRL4)
  an S-substituted glutathione + H2O = an S-substituted L-cysteinylglycine + L-glutamate [RHEA:59468]
  an N-terminal (5-L-glutamyl)-[peptide] + an alpha-amino acid = 5-L-glutamyl amino acid + an N-terminal L-alpha-aminoacyl-[peptide] [RHEA:23904]
  glutathione + H2O = L-cysteinylglycine + L-glutamate [RHEA:28807]

Pathway: glutathione metabolism (sulfur metabolism) in Bryocella elongata.
